MapMan bin: Coenzyme metabolism > prenylquinone biosynthesis > plastoquinone biosynthesis > MSBQ-methyltransferase (APG1)
Species: Amborella trichopoda
Database: MapMan bin assignment (PLAZA 5.0)
Identifier: 7.8.4.2
Parent bin: Coenzyme metabolism > prenylquinone biosynthesis > plastoquinone biosynthesis

Genes assigned to this bin (1):
- ATR0665G522
